# LOC107413495 targets (part 5 of 6)

Organism: Ziziphus jujuba
Source: PlantRegMap
Method: promoter scan with the factor's binding motif, no further support

Genes with the motif in their promoter, continued:
LOC107422700 LOC107424845 LOC107433301 LOC107419735 LOC107431868 LOC107433999 LOC107411935 LOC107407035 LOC107403582 LOC107412142 LOC107434472 LOC107423329 LOC107429083 LOC107414093 LOC107415434 LOC107433182 LOC107423780 LOC107418508 LOC107410374 LOC107430868 LOC107424960 LOC107407032 LOC107417018 LOC107429259 LOC107413998
LOC107432660 LOC107416804 LOC107409565 LOC107435508 LOC107411726 LOC107408182 LOC107425597 LOC107405009 LOC107425931 LOC107426539 LOC107432455 LOC107417621 LOC107432824 LOC107416633 LOC107416780 LOC107427724 LOC107416668 LOC107409762 LOC107406904 LOC107418213 LOC107413777 LOC107428552 LOC107421728 LOC107419061 LOC107431004
LOC107421525 LOC107408907 LOC107414943 LOC107428712 LOC107417206 LOC107407748 LOC107416703 LOC107409739 LOC107423478 LOC107427778 LOC107423144 LOC107410844 LOC107410448 LOC107407759 LOC107412085 LOC107420201 LOC107415384 LOC107405755 LOC107432151 LOC107407161 LOC107429316 LOC107406198 LOC107433865 LOC107424379 LOC107417778
LOC107410702 LOC107426313 LOC107435184 LOC107406932 LOC107432676 LOC107425157 LOC107428515 LOC107414362 LOC107423803 LOC107422750 LOC107407573 LOC107405677 LOC107410512 LOC107431075 LOC107435856 LOC107426307 LOC107407651 LOC107405729 LOC107429141 LOC107419776 LOC107406109 LOC107409432 LOC107413946 LOC107421807 LOC107423376
LOC107411227 LOC107430493 LOC107420359 LOC107409064 LOC107408885 LOC107412680 LOC107404607 LOC107412074 LOC107420892 LOC107420715 LOC107434930 LOC107432194 LOC107408492 LOC107413648 LOC107426010 LOC107420493 LOC107430179 LOC107415065 LOC107404790 LOC107413321 LOC107431505 LOC107416272 LOC107411520 LOC107421594 LOC107429547
LOC107407142 LOC107407376 LOC107427951 LOC107423968 LOC107417488 LOC107404725 LOC107407424 LOC107428265 LOC107416102 LOC107427920 LOC107423168 LOC107411095 LOC107403520 LOC107427918 LOC107423169 LOC107433425 LOC107429899 LOC107429451 LOC107411001 LOC107434835 LOC107432509 LOC107408844 LOC107407576 LOC107424245 LOC107420705
LOC107421346 LOC107410200 LOC107412934 LOC107425602 LOC107405305 LOC107408413 LOC107431195 LOC107426558 LOC107406629 LOC107412597 LOC107421325 LOC107409796 LOC107409903 LOC107433620 LOC107434701 LOC107420653 LOC107430519 LOC107429788 LOC107409775 LOC107425394 LOC107422405 LOC107410069 LOC107429106 LOC107418796 LOC107425630
LOC107409554 LOC107420536 LOC107406105 LOC107428063 LOC107435537 LOC107412845 LOC107428135 LOC107414697 LOC107422299 LOC107432405 LOC107409840 LOC107420949 LOC107416202 LOC107403273 LOC107420896 LOC107404256 LOC107434354 LOC107425025 LOC107430851 LOC107424343 LOC107414761 LOC107414445 LOC107414589 LOC107419801 LOC107429079
LOC107412374 LOC107414834 LOC107433295 LOC107427049 LOC107420036 LOC107435527 LOC107423932 LOC107410036 LOC107413127 LOC107404338 LOC107412572 LOC107428487 LOC107414261 LOC107405916 LOC107419917 LOC107432543 LOC107425000 LOC107420312 LOC107421763 LOC107419618 LOC107405790 LOC107417337 LOC107406075 LOC107416306 LOC107407564
LOC107406309 LOC107425656 LOC107429417 LOC107423293 LOC107433870 LOC107429510 LOC107432627 LOC107428037 LOC107405227 LOC107417405 LOC107427077 LOC107421261 LOC107411355 LOC107412563 LOC107416360 LOC107407368 LOC107404440 LOC107406821 LOC107415565 LOC107405474 LOC107409772 LOC107408462 LOC107418053 LOC107422643 LOC107424592
LOC107404418 LOC107406690 LOC107423990 LOC107423418 LOC107416299 LOC107412402 LOC107417104 LOC107426234 LOC107416268 LOC107417233 LOC107420172 LOC107415187 LOC107412600 LOC107412451 LOC107418366 LOC107432178 LOC107413672 LOC107414717 LOC107434117 LOC107428466 LOC107426186 LOC107413336 LOC107405412 LOC107417318 LOC107423408
LOC107432155 LOC107429324 LOC107404761 LOC107413349 LOC107404738 LOC107430321 LOC107427601 LOC107415091 LOC107419580 LOC107424767 LOC107428109 LOC107425369 LOC107419331 LOC107420187 LOC107415898 LOC107420063 LOC107416564 LOC107435005 LOC107435543 LOC107429370 LOC107409040 LOC107408312 LOC107420537 LOC107406889 LOC107415953
LOC107403866 LOC107405877 LOC107405352 LOC107412857 LOC107413776 LOC107409676 LOC107434571 LOC107433555 LOC107410633 LOC107434742 LOC107410918 LOC107405418 LOC107431442 LOC107423062 LOC107412531 LOC107408923 LOC107417381 LOC107413384 LOC107435150 LOC107404654 LOC107411994 LOC107422381 LOC107423847 LOC107416377 LOC107421871
LOC107430741 LOC107434437 LOC107417002 LOC107429081 LOC107408452 LOC107432474 LOC107420798 LOC107428929 LOC107435288 LOC107429247 LOC107426570 LOC107430210 LOC107425161 LOC107426984 LOC107406676 LOC107404046 LOC107432148 LOC107424243 LOC107415248 LOC107433819 LOC107412928 LOC107403621 LOC107429064 LOC107416685 LOC107406460
LOC107423667 LOC107429136 LOC107426654 LOC107420910 LOC107420200 LOC107423177 LOC107404032 LOC107403708 LOC107426406 LOC107426386 LOC107425520 LOC107419239 LOC107404878 LOC107430133 LOC107426432 LOC107411252 LOC107408616 LOC107418069 LOC107405442 LOC107413575 LOC107428269 LOC107423399 LOC107421151 LOC107435131 LOC107403359
LOC107406845 LOC107429215 LOC107430040 LOC107417564 LOC107411689 LOC107405561 LOC107418989 LOC107414241 LOC107424045 LOC107412951 LOC107405651 LOC107427774 LOC107405705 LOC107430432 LOC107426453 LOC107431042 LOC107425771 LOC107405838 LOC107406123 LOC107421516 LOC107421576 LOC107416308 LOC107406581 LOC107425214 LOC107407525
LOC107413410 LOC107421521 LOC107431768 LOC107433788 LOC107427183 LOC107413343 LOC107432566 LOC107418533 LOC107411966 LOC107424324 LOC107418549 LOC107417668 LOC107431424 LOC107415981 LOC107415070 LOC107430291 LOC107426985 LOC107422879 LOC107435386 LOC107407676 LOC107428389 LOC107403953 LOC107423148 LOC107431954 LOC107429131
LOC107433768 LOC107414479 LOC107404576 LOC107403429 LOC107406271 LOC107423540 LOC107403763 LOC107431219 LOC107431921 LOC107421458 LOC107421367 LOC107435173 LOC107428508 LOC107417360 LOC107419210 LOC107406338 LOC107432705 LOC107423546 LOC107431054 LOC107427999 LOC107428143 LOC107431781 LOC107425097 LOC107425361 LOC107431139
LOC107406122 LOC107403463 TRNAA-CGC LOC107419889 LOC107419445 LOC107421227 LOC107420729 LOC107430683 LOC107434293 LOC107425806 LOC107403505 LOC107421998 LOC107423913 LOC107428884 LOC107409138 LOC107403819 LOC107433337 LOC107418750 LOC107428358 LOC107431562 LOC107425491 LOC107422033 LOC107424983 LOC107412208 LOC107429655
LOC107411973 LOC107408959 LOC107424656 LOC107424827 LOC107419484 LOC107421222 LOC107403307 LOC107404168 LOC107410162 LOC107405874 LOC107435284 LOC107417357 LOC107429746 LOC107434836 LOC107430551 LOC107403488 LOC107418397 LOC107406297 LOC107429820 LOC107435272 LOC107426403 LOC107412289 LOC107415033 LOC107425503 LOC107417404
LOC107425455 LOC107414114 LOC107405745 LOC107407026 LOC107434167 LOC107431318 LOC107429191 LOC107404877 LOC107421810 LOC107423419 LOC107434735 LOC107423166 LOC107412089 LOC107411458 LOC107403328 LOC107407737 LOC107415959 LOC107410322 LOC107407895 LOC107421152 LOC107426772 LOC107421940 LOC107428450 LOC107425044 LOC107419812
LOC107417059 LOC107429285 LOC107406775 LOC107430681 LOC107432899 LOC107421712 LOC107405502 LOC107413887 LOC107429326 LOC107434380 LOC107406366 LOC107428765 LOC107404217 LOC107430307 LOC107412864 LOC107410422 LOC107426382 LOC107421908 LOC107433704 LOC107429444 LOC107429841 LOC107423055 LOC107415178 LOC107416744 LOC107427269
LOC107422181 LOC107427682 LOC107435322 LOC107408518 LOC107432667 LOC107415712 LOC107434242 LOC107428157 LOC107411942 LOC107420050 LOC107421646 LOC107412400 LOC107412254 LOC107415007 LOC107424175 LOC107419273 LOC107419318 LOC107408336 LOC107435877 LOC107404178 LOC107407167 LOC107410047 LOC107432530 LOC107407241 LOC107432491
LOC107412376 LOC107433990 LOC107404665 LOC107405487 LOC107418996 LOC107420862 LOC107422606 LOC107429858 LOC107422216 LOC107421589 LOC107405090 LOC107424180 LOC107417270 LOC107430705 LOC107403292 LOC107419671 LOC107429497 LOC107404114 LOC107403597 LOC107412774 LOC107434197 LOC107413038 LOC107422318 LOC107422056 LOC107428603
LOC107419049 LOC107414111 LOC107426771 LOC107429719 LOC107415541 LOC107421061 LOC107414405 LOC107424170 LOC107421007 LOC107423516 LOC107404541 LOC107417876 LOC107430901 LOC107423890 LOC107414646 LOC107405596 LOC107412759 LOC107427242 LOC107415358 LOC107420049 LOC107425403 LOC107426189 LOC107431593 LOC107424961 LOC107424708
LOC107434721 LOC107417597 LOC107407955 LOC107423032 LOC107404602 LOC107405152 LOC107430469 LOC107420801 LOC107420276 LOC107423316 LOC107427426 LOC107434296 LOC107419377 LOC107411666 LOC107417070 LOC107414263 LOC107421238 LOC107408922 LOC107418978 LOC107403626 LOC107425943 LOC107424717 LOC107409174 LOC107411305 LOC107406247
LOC107413739 LOC107404176 LOC107413468 LOC107432272 LOC107423252 LOC107414094 LOC107415593 LOC107428353 LOC107421752 LOC107412155 LOC107410318 LOC107433945 LOC107421792 LOC107404713 LOC107408289 LOC107434928 LOC107433212 LOC107406156 LOC107411530 LOC107416673 LOC107435713 LOC107414796 LOC107412590 LOC107428363 LOC107426299
LOC107416455 LOC107427062 LOC107424369 LOC107413729 LOC107434350 LOC107408899 LOC107416753 LOC107403988 LOC107416619 LOC107403543 LOC107418423 LOC107424184 LOC107418720 LOC107427762 LOC107410733 LOC107403507 LOC107428272 LOC107415037 LOC107405631 LOC107418491 LOC107414011 LOC107411579 LOC107432517 LOC107411124 LOC107403779
LOC107411176 LOC107419542 LOC107435192 LOC107415882 LOC107413065 LOC107431041 LOC107404724 LOC107428865 LOC107406216 LOC107413010 LOC107435334 LOC107420302 LOC107423173 LOC107420059 LOC107413104 LOC107417954 LOC107414146 LOC107404443 LOC107412076 LOC107428541 LOC107408138 LOC107416475 LOC107416334 LOC107431877 LOC107417602
LOC107420226 LOC107426635 LOC107417356 LOC107424936 LOC107435300 LOC107422074 LOC107410405 LOC107431268 LOC107433041 LOC107407145 LOC107423140 LOC107420076 LOC107410281 LOC107427595 LOC107408397 LOC107412309 LOC107433209 LOC107423276 LOC107413142 LOC107408176 LOC107425272 LOC107432339 LOC107434049 LOC107423208 LOC107411886
LOC107406517 LOC107403787 LOC107421963 LOC107406299 LOC107410349 LOC107428239 LOC107413584 LOC107407841 LOC107423338 LOC107411872 LOC107406257 LOC107429019 LOC107428149 LOC107410354 LOC107406303 LOC107410824 LOC107406590 LOC107432956 LOC107414928 LOC107417139 LOC107420352 LOC107419534 LOC107417532 LOC107426093 LOC107426501
LOC107422103 LOC107428079 LOC107415483 LOC107417804 LOC107430914 LOC107413499 LOC107405653 LOC107416332 LOC107418859 LOC107415887 LOC107418565 LOC107431102 LOC107422479 LOC107416985 LOC107415548 LOC107425215 LOC107420689 LOC107424801 LOC107408708 LOC107404361 LOC107410491 LOC107429512 LOC107404785 LOC107417513 LOC107432336
LOC107419947 LOC107425122 LOC107422933 LOC107406029 LOC107433408 LOC107412567 LOC107432796 LOC107403956 LOC107420484 LOC107404039 LOC107415855 LOC107424086 LOC107414208 LOC107422307 LOC107411598 LOC107417887 LOC107408150 LOC107428082 LOC107417392 LOC107422909 LOC107423161 LOC107430943 LOC107430140 LOC107407133 LOC107417093
LOC107412788 LOC107413935 LOC107416997 LOC107410132 LOC107418719 LOC107434248 LOC107411596 LOC107415466 LOC107409928 LOC107422600 LOC107412926 LOC107423526 LOC107428322 LOC107404267 LOC107413416 LOC107421264 LOC107407416 LOC107426108 LOC107422259 LOC107426587 LOC107417907 LOC107410682 LOC107409109 TRNAK-CUU LOC107415841
LOC107403256 LOC107418267 LOC107403323 LOC107428737 LOC107431263 LOC107429375 LOC107431012 LOC107434825 LOC107426524 LOC107429178 LOC107407869 LOC107420504 LOC107434748 LOC107422356 LOC107429857 LOC107431201 LOC107403438 LOC107415030 LOC107406076 LOC107425495 LOC107433022 LOC107425332 LOC107426032 LOC107424151 LOC107427400
LOC107403587 LOC107410998 LOC107414639 LOC107430169 LOC107426242 LOC107427055 LOC107423393 LOC107434028 LOC107403388 LOC107431381 LOC107427494 LOC107419285 LOC107430282 LOC107424943 LOC107432807 LOC107428183 LOC107422145 LOC107423421 LOC107407615 LOC107406416 LOC107435020 LOC107411101 LOC107413669 LOC107415636 LOC107434200
LOC107408905 LOC107423658 LOC107420757 LOC107427515 LOC107410867 LOC107406452 LOC107424820 LOC107407097 LOC107414184 LOC107429408 LOC107423221 LOC107434044 LOC107435332 LOC107420409 LOC107432799 LOC107427507 LOC107404303 LOC107407909 LOC107403303 LOC107427925 LOC107419840 LOC107407311 LOC107422543 LOC107426440 LOC107421164
LOC107416544 LOC107404586 LOC107428572 LOC107416117 LOC107432192 LOC107414714 LOC107419376 LOC107430089 LOC107413089 LOC107430391 LOC107416874 LOC107432912 LOC107413060 LOC107427474 LOC107417005 LOC107427722 LOC107421561 LOC107421938 LOC107423677 LOC107418617 LOC107421417 LOC107415433 LOC107410190 LOC107406405 LOC107417936
LOC107414499 LOC107430273 LOC107428421 LOC107425083 LOC107413073 LOC107419213 LOC107414470 LOC107417135 LOC107420851 LOC107434143 LOC107417756 LOC107416472 LOC107418708 LOC107422280 LOC107431153 LOC107426723 LOC107408747 LOC107426729 LOC107423743 LOC107421783 LOC107427044 LOC107405471 LOC107413898 LOC107421991 LOC107422124
LOC107423554 LOC107425727 LOC107429947 LOC107425537 LOC107417982 LOC107410731 LOC107418257 LOC107424434 LOC107434149 LOC107411736 LOC107431352 LOC107434338 LOC107409801 LOC107420580 LOC107403726 LOC107412258 LOC107416021 LOC107407840 LOC107435717 LOC107406065 LOC107425751 LOC107418624 LOC107413446 LOC107432833 LOC107419767
LOC107421292 LOC107430934 LOC107408765 LOC107406876 LOC107426897 LOC107427495 LOC107429722 LOC107419820 LOC107404779 LOC107405153 LOC107420598 LOC107416487 LOC107428837 LOC107423579 LOC107414566 LOC107406672 LOC107416773 LOC107424692 LOC107411195 LOC107426809 LOC107432985 LOC107427102 LOC107411936 LOC107413574 LOC107427952
LOC107421822 LOC107424106 LOC107407771 LOC107432398 LOC107428926 LOC107414658 LOC107426346 LOC107411970 LOC107409042 LOC107422946 LOC107418528 LOC107417049 LOC107417747 LOC107423672 LOC107412347 LOC107426579 LOC107411238 LOC107407975 LOC107418547 LOC107412339 LOC107434324 LOC107420572 LOC107415629 LOC107429670 LOC107428462
LOC107404209 LOC107422000 LOC107433832 LOC107408916 LOC107411070 LOC107428232 LOC107417872 LOC107422819 LOC107419139 LOC107411509 LOC107428279 LOC107424904 LOC107430164 LOC107403443 LOC107412221 LOC107405315 LOC107431322 LOC107422757 LOC107406472 LOC107421495 LOC107434942 LOC107417558 LOC107434974 LOC107415199 LOC107421766
LOC107432430 LOC107413913 LOC107424568 LOC107424474 LOC107414488 LOC107420808 LOC107435832 LOC107425524 LOC107431788 LOC107408697 LOC107435760 LOC107403803 LOC107417969 LOC107419928 LOC107411031 LOC107433204 LOC107435037 LOC107415662 LOC107420147 LOC107431329 LOC107429463 LOC107432924 LOC107407407 LOC107424264 LOC107427567
LOC107419011 LOC107419517 LOC107428054 LOC107403921 LOC107423786 LOC107418305 LOC107418065 LOC107424782 LOC107412565 LOC107433177 LOC107431599 LOC107412958 LOC107433929 LOC107427548 LOC107428717 LOC107411449 LOC107434727 LOC107406649 LOC107405079 LOC107421350 LOC107423887 LOC107410935 LOC107433744 LOC107423211 LOC107415486
LOC107413999 LOC107429207 LOC107412287 LOC107419189 LOC107427232 LOC107423272 LOC107425658 LOC107414423 LOC107427864 LOC107420540 LOC107434417 LOC107422485 LOC107412496 LOC107427293 LOC107424739 LOC107433642 LOC107420094 LOC107434941 LOC107426790 LOC107414931 LOC107427395 LOC107434764 LOC107431418 LOC107416814 LOC107416560
LOC107404302 LOC107433465 LOC107431101 LOC107418855 LOC107425745 LOC107417245 LOC107425757 LOC107417635 LOC107405382 LOC107428260 LOC107431236 LOC107422130 LOC107417169 LOC107435320 LOC107431076 LOC107420810 LOC107409581 LOC107411133 LOC107404627 LOC107422728 LOC107420710 LOC107416181 LOC107434307 LOC107414130 LOC107407479
LOC107410644 LOC107423006 LOC107427281 LOC107421939 LOC107431600 LOC107426571 LOC107419166 LOC107435523 LOC107424395 LOC107405373 LOC107424880 LOC107412855 LOC107433735 LOC107429194 LOC107432939 LOC107424886 LOC107427537 LOC107404395 LOC107424944 LOC107425903 LOC107412279 LOC107413626 LOC107406520 LOC107429118 LOC107411164
LOC107403593 LOC107410244 LOC107404524 LOC107423358 LOC107434401 LOC107425856 LOC107435171 LOC107405411 LOC107434139 LOC107410549 LOC107409446 LOC107434083 LOC107410669 LOC107405281 LOC107403986 LOC107419076 LOC107404006 LOC107413578 LOC107411201 LOC107429390 LOC107421048 LOC107407327 LOC107422036 LOC107420224 LOC107409000
LOC107411750 LOC107430034 LOC107432164 LOC107409279 LOC107412905 LOC107431419 LOC107405865 LOC107430077 LOC107405784 LOC107428946 LOC107433822 LOC107406249 LOC107415160 LOC107406213 LOC107412789 LOC107426398 LOC107404243 LOC107409149 LOC107432765 LOC107416233 LOC107431762 LOC107414338 LOC107413660 LOC107416898 LOC107429090
LOC107416462 LOC107420391 LOC107431811 LOC107417900 LOC107407000 LOC107409608 LOC107411204 LOC107430612 LOC107414788 LOC107432137 LOC107419959 LOC107428473 LOC107429049 LOC107413608 LOC107422932 LOC107429499 LOC107425693 LOC107428189 LOC107431168 LOC107432909 LOC107413304 LOC107405496 LOC107425672 LOC107414099 LOC107411152
LOC107403436 LOC107430354 LOC107433878 LOC107419754 LOC107432355 LOC107417086 LOC107419861 LOC107422896 LOC107423755 LOC107403498 LOC107419707 LOC107407216 LOC107424741 LOC107419124 LOC107416416 LOC107412131 LOC107422868 LOC107426018 LOC107429167 LOC107433260 LOC107423586 LOC107433869 LOC107427251 LOC107411248 LOC107425318
LOC107411469 LOC107410661 LOC107435696 LOC107433855 LOC107429432 LOC107425599 LOC107409749 LOC107410516 LOC107425517 LOC107427179 LOC107421903 LOC107435551 LOC107430482 LOC107419846 LOC107421229 LOC107413325 LOC107408766 LOC107416743 LOC107417164 LOC107404649 LOC107427264 LOC107407862 LOC107418563 LOC107412145 LOC107420385
LOC107430995 LOC107426279 LOC107404975 LOC107433564 LOC107403276 LOC107406099 LOC107412751 LOC107431524 LOC107423604 LOC107432353 LOC107417000 LOC107410372 LOC107430749 LOC107416967 LOC107423364 LOC107405459 LOC107420067 LOC107417609 LOC107416063 LOC107432020 LOC107415078 LOC107412185 LOC107413638 LOC107410765 LOC107422211
LOC107431404 LOC107417185 LOC107426081 LOC107407674 LOC107429859 LOC107430801 LOC107416038 LOC107411878 LOC107417317 LOC107430544 LOC107407578 LOC107416642 LOC107435710 LOC107434969 LOC107414669 LOC107416103 LOC107405977 LOC107417219 LOC107425780 LOC107418281 LOC107432211 LOC107429405 LOC107433448 LOC107429783 LOC107426647
LOC107404446 LOC107411699 LOC107418582 LOC107411340 LOC107409705 LOC107409436 LOC107433678 LOC107422988 LOC107435755 LOC107422365 LOC107420097 LOC107420159 LOC107416807 LOC107403824 LOC107420437 LOC107421964 LOC107409142 LOC107416577 LOC107432463 LOC107406435 LOC107418988 LOC107420699 LOC107423889 LOC107407385 LOC107418430
LOC107417325 LOC107410861 LOC107406636 LOC107423599 LOC107428587 LOC107428338 LOC107420383 LOC107424043 LOC107420380 LOC107432084 LOC107418122 LOC107430128 LOC107425575 LOC107413645 LOC107426034 LOC107405834 LOC107411420 LOC107423959 LOC107414625 LOC107408152 LOC107406778 LOC107405657 LOC107403895 LOC107427052 LOC107412949
LOC107435977 LOC107422966 LOC107411909 LOC107408920 LOC107423870 LOC107429821 LOC107419293 LOC107417886 LOC107415014 LOC107420416 LOC107406725 LOC107432592 LOC107407450 LOC107430877 LOC107434175 LOC107411431 LOC107435817 LOC107415794 LOC107423375 LOC107425852 LOC107432867 LOC107426291 LOC107435532 LOC107409062 LOC107422038
LOC107429613 LOC107418802 LOC107412890 LOC107404130 LOC107420386 LOC107434859 LOC107409917 LOC107421416 LOC107417696 LOC107430495 LOC107423308 LOC107417600 LOC107422046 LOC107415452 LOC107408334 LOC107426674 LOC107412325 LOC107418298 LOC107415586 LOC107408349 LOC107431481 LOC107422335 LOC107428403 LOC107422254 LOC107407772
LOC107427880 LOC107422469 LOC107404664 LOC107415291 LOC107425939 LOC107403970 LOC107403965 LOC107405141 LOC107419680 LOC107427171 LOC107417550 LOC107423792 LOC107406450 LOC107419165 LOC107428697 LOC107426225 LOC107406419 LOC107430239 LOC107429266 LOC107424456 LOC107409024 LOC107427063 LOC107425919 LOC107407881 LOC107411364
LOC107419659 LOC107406555 LOC107414012 LOC107405791 LOC107429573 LOC107410919 LOC107430455 LOC107431665 LOC107411756 LOC107424557 LOC107414037 LOC107435062 LOC107404520 LOC107411688 LOC107419060 LOC107405716 LOC107414092 LOC107411989 LOC107430047 LOC107433341 LOC107408718 LOC107411103 LOC107405779 LOC107410412 LOC107429354
LOC107404149 LOC107423848 LOC107431778 LOC107408311 LOC107404693 LOC107412536 LOC107428729 LOC107423716 LOC107410048 LOC107409188 LOC107416506 LOC107433141 LOC107414654 LOC107415787 LOC107422801 LOC107406039 LOC107406124 LOC107411516 LOC107403561 LOC107406764 LOC107432540 LOC107422199 LOC107432363 LOC107403583 LOC107430312
LOC107420820 LOC107427074 LOC107408568 LOC107427007 LOC107415580 LOC107416375 LOC107410587 LOC107417205 LOC107427151 LOC107409048 LOC107411279 LOC107417509 LOC107411462 LOC107418761 LOC107406514 LOC107403685 LOC107431863 LOC107416083 LOC107432815 LOC107408701 LOC107413332 LOC107415436 LOC107435038 LOC107427313 LOC107429293
LOC107426431 LOC107423207 LOC107423372 LOC107403795 LOC107403715 LOC107404672 LOC107431405 LOC107425962 LOC107420145 LOC107431021 LOC107404720 LOC107419851 LOC107430874 LOC107425108 LOC107406301 LOC107404442 LOC107432351 LOC107429085 LOC107412216 LOC107425847 LOC107423547 LOC107405055 LOC107424749 LOC107404566 LOC107433817
LOC107427865 LOC107407181 LOC107404882 LOC107420028 LOC107426829 LOC107427992 LOC107403465 LOC107422563 LOC107413985 LOC107408297 LOC107426664 LOC107417989 LOC107427497 LOC107422198 LOC107413427 LOC107435425 LOC107415016 LOC107434674 LOC107410707 LOC107421171 LOC107410358 LOC107423264 LOC107422735 LOC107406666 LOC107421625
LOC107424134 LOC107418068 LOC107405842 LOC107428867 LOC107417113 LOC107414699 LOC107416954 LOC107428273 LOC107422358 LOC107424116 LOC107428720 LOC107432391 LOC107424758 LOC107427326 LOC107426394 LOC107405168 LOC107435073 LOC107431884 LOC107409375 LOC107435707 LOC107430589 TRNAG-GCC LOC107403716 LOC107412541 LOC107434060
LOC107411379 LOC107407692 LOC107404774 LOC107413077 LOC107419694 LOC107423036 LOC107428634 LOC107423626 LOC107421333 LOC107406683 LOC107424024 LOC107420507 LOC107425360 LOC107414745 LOC107426062 LOC107435160 LOC107415175 LOC107409904 LOC107433279 LOC107432559 LOC107432630 LOC107412916 LOC107433153 LOC107407388 LOC107416858
LOC107421881 LOC107428814 LOC107427209 LOC107430219 LOC107435758 LOC107428932 LOC107412957 LOC107415807 LOC107435231 LOC107423222 LOC107427206 LOC107434052 LOC107409522 LOC107422291 LOC107404688 LOC107403404 LOC107411177 LOC107420465 LOC107429736 LOC107426488 LOC107415703 LOC107411915 LOC107405084 LOC107428525 LOC107416030
LOC107420624 LOC107418025 LOC107429115 LOC107421062 LOC107409997 LOC107424526 LOC107435984 LOC107428217 LOC107407976 LOC107410057 LOC107422228 LOC107428031 LOC107427935 LOC107412028 LOC107423046 LOC107404448 LOC107430408 LOC107430533 LOC107406058 LOC107428706 LOC107431651 LOC107414728 LOC107434344 LOC107408539 LOC107405952
LOC107406564 LOC107418913 LOC107425789 LOC107410319 LOC107435076 LOC107413439 LOC107411918 LOC107410235 LOC107430248 LOC107414551 LOC107414265 LOC107411255 LOC107421866 LOC107426058 LOC107407788 LOC107407363 LOC107409246 LOC107407521 LOC107418526 LOC107409944 LOC107410563 LOC107435827 LOC107419365 LOC107419190 LOC107412024
LOC107434586 LOC107416781 LOC107434937 LOC107433621 LOC107404683 LOC107434331 LOC107418773 LOC107418109 LOC107420296 LOC107403915 LOC107404141 LOC107415484 LOC107417780 LOC107416096 LOC107416201 LOC107431469 LOC107412437 LOC107404594 LOC107404422 LOC107430804 LOC107415506 LOC107405809 LOC107407487 LOC107425008 LOC107420367
LOC107431758 LOC107417228 LOC107428565 LOC107411015 LOC107407985 LOC107431317 LOC107423649 LOC107417338 LOC107424609 LOC107407208 LOC107435516 LOC107435236 LOC107412712 LOC107422492 LOC107420931 LOC107432980 LOC107415488 LOC107418306 LOC107415374 LOC107435851 LOC107426751 LOC107419378 LOC107432809 LOC107434626 LOC107426363
LOC107435895 LOC107414831 LOC107412514 LOC107410773 LOC107409841 LOC107417693 LOC107433143 LOC107432791 LOC107411298 LOC107409853 LOC107412985 LOC107434981 LOC107429406 LOC107431110 LOC107415058 LOC107414919 LOC107416907 LOC107413877 LOC107406415 LOC107422174 LOC107433484 LOC107424114 LOC107405066 LOC107426865 LOC107432794
LOC107419826 LOC107404077 LOC107428401 LOC107414736 LOC107411226 LOC107414505 LOC107435069 LOC107404154 LOC107422049 LOC107429691 LOC107416440 LOC107411414 LOC107412488 LOC107404205 LOC107425961 LOC107435456 LOC107418787 LOC107413653 LOC107407143 LOC107415072 LOC107431532 LOC107410645 LOC107431520 LOC107427149 LOC107424003
LOC107420364 LOC107427574 LOC107429050 LOC107414006 LOC107404213 LOC107423930 LOC107414450 LOC107415747 LOC107405249 LOC107431273 LOC107431859 LOC107429973 LOC107406844 LOC107420300 LOC107425347 LOC107429672 LOC107433480 LOC107417860 LOC107408597 LOC107430290 LOC107410936 LOC107425343 LOC107428631 LOC107413311 LOC107432288
LOC107422545 LOC107427238 LOC107412109 LOC107421949 LOC107433135 LOC107410605 LOC107410438 LOC107431952 LOC107431435 LOC107432126 LOC107427852 LOC107419342 LOC107416005 LOC107427116 LOC107411712 LOC107424328 LOC107426616 LOC107419191 LOC107408003 LOC107414276 LOC107403290 LOC107416515 LOC107405278 LOC107419704 LOC107418284
LOC107433552 LOC107405752 LOC107420255 LOC107433914 LOC107412335 LOC107410373 LOC107406026 LOC107423345 LOC107419734 LOC107433330 LOC107426060 LOC107435778 LOC107427022 LOC107418705 LOC107431393 LOC107415853 LOC107428879 LOC107425202 LOC107414986 LOC107411541 LOC107432655 LOC107425945 LOC107422833 LOC107431118 LOC107429017
LOC107427667 LOC107416573 LOC107404523 LOC107414983 LOC107426106 LOC107406481 LOC107432516 LOC107418953 LOC107419977 LOC107419691 LOC107429635 LOC107417171 LOC107404430 LOC107403392 LOC107433893 LOC107406525 LOC107414363 LOC107406346 LOC107406565 LOC107405953 LOC107434639 LOC107404043 LOC107429435 LOC107411980 LOC107419478
LOC107435086 LOC107415489 LOC107415414 LOC107406816 LOC107406002 LOC107433447 LOC107418023 LOC107433562 LOC107405614 LOC107405269 LOC107429299 LOC107413419 LOC107430892 LOC107413195 LOC107426057 LOC107435080 LOC107414228 LOC107434555 LOC107431832 LOC107410694 LOC107426923 LOC107435229 LOC107411543 LOC107406037 LOC107417680
LOC107429341 LOC107417832 LOC107426243 LOC107424797 LOC107435844 LOC107434332 LOC107408225 LOC107404717 LOC107416153 LOC107430063 LOC107420959 LOC107429584 LOC107427622 LOC107406939 LOC107414912 LOC107432354 LOC107434960 LOC107408542 LOC107426253 LOC107431380 LOC107407803 LOC107412658 LOC107421882 LOC107405613 LOC107429260
LOC107431270 LOC107411105 LOC107423828 LOC107434433 LOC107419228 LOC107434153 LOC107426094 LOC107412558 LOC107427904 LOC107421765 LOC107404471 LOC107425927 LOC107427182 LOC107435568 LOC107422823 LOC107435247 LOC107424694 LOC107415546 TRNAL-UAG LOC107434757 LOC107422974 LOC107407379 LOC107426667 LOC107427884 LOC107427555
LOC107430418 LOC107422911 LOC107426880 LOC107415873 LOC107434232 LOC107413706 LOC107406017 LOC107419922 LOC107426726 LOC107431427 LOC107421843 LOC107414030 LOC107413989 LOC107427196 LOC107412390 LOC107418937 LOC107413867 LOC107433339 LOC107428345 LOC107426578 LOC107415192 LOC107410576 LOC107408948 LOC107409631 LOC107417846
LOC107435027 LOC107433117 LOC107421088 LOC107414132 LOC107422340 LOC107432145 LOC107433401 LOC107430006 LOC107420143 LOC107429278 LOC107430121 LOC107423969 LOC107415678 LOC107415108 LOC107414503 LOC107434606 LOC107416436 LOC107413568 LOC107427464 LOC107424792 LOC107427459 LOC107416213 LOC107407020 LOC107430002 LOC107433275

Product: dof zinc finger protein DOF3.6
